One subsystem of ecModel_batch (Yeast-Species-GEMs, ec_Dekkera_bruxellensis_GEM), a genome-scale metabolic model of Brettanomyces bruxellensis: 742 reactions and 35 genes (part 1 of 6).

reaction | equation | compartment | EC | gene rule | PMID
ethanolamine kinase | ATP + ethanolamine => ADP + H+ + O-phosphoethanolamine | cytoplasm | 2.7.1.32, 2.7.1.82 | CKI1 or A0A3F2Y8R8_DEKBR | -
phosphoethanolamine cytidyltransferase | CTP + H+ + O-phosphoethanolamine => CDP-ethanolamine + diphosphate | cytoplasm | 2.7.7.14 | ECT1 | -
glycerophosphodiester phosphodiesterase (glycerophosphocholine) | H2O + sn-glycero-3-phosphocholine => choline + glycerol 3-phosphate + H+ | cytoplasm | 3.1.4.46 | GDE1 | -
choline kinase | ATP + choline => ADP + choline phosphate + H+ | cytoplasm | 2.7.1.32 | CKI1 | -
choline phosphate cytididyltransferase | choline phosphate + CTP + H+ => CDP-choline + diphosphate | cytoplasm | 2.7.7.15 | PCT1 | -
glycerol-3-phosphate acyltransferase (16:0), ER membrane | palmitoyl-CoA + glycerol 3-phosphate => CoA + 1-acyl-sn-glycerol 3-phosphate (16:0) | endoplasmic reticulum membrane | 2.3.1.15, 2.3.1.42 | SCT1 or GPT2 | -
1-acyl-sn-glycerol-3-phosphate acyltransferase (1-16:0, 2-16:1), ER membrane | palmitoleoyl-CoA(4-) + 1-acyl-sn-glycerol 3-phosphate (16:0) => CoA + phosphatidate (1-16:0, 2-16:1) | endoplasmic reticulum membrane | 2.3.1.23, 2.3.1.51 | ALE1 | -
PA phosphatase (1-16:0, 2-16:1), ER membrane | H2O + phosphatidate (1-16:0, 2-16:1) => phosphate + diglyceride (1-16:0, 2-16:1) | endoplasmic reticulum membrane | 3.1.3.4 | PAH1 | -
DAG kinase (1-16:0, 2-16:1), ER membrane | diglyceride (1-16:0, 2-16:1) + CTP => H+ + phosphatidate (1-16:0, 2-16:1) + CDP | endoplasmic reticulum membrane | 2.7.1.174 | DGK1 | -
ethanolaminephosphotransferase (1-16:0, 2-16:1), ER membrane | diglyceride (1-16:0, 2-16:1) + CDP-ethanolamine => H+ + CMP + phosphatidylethanolamine (1-16:0, 2-16:1) | endoplasmic reticulum membrane | 2.7.8.1, 2.7.8.2 | EPT1 | -
PE methyltransferase (1-16:0, 2-16:1), ER membrane (No1) | phosphatidylethanolamine (1-16:0, 2-16:1) [endoplasmic reticulum membrane] + S-adenosyl-L-methionine [endoplasmic reticulum membrane] + 1.3623e-06 prot_A0A3F2Y760 [cytoplasm] => H+ [endoplasmic reticulum membrane] + S-adenosyl-L-homocysteine [endoplasmic reticulum membrane] + phosphatidyl-N-methylethanolamine (1-16:0, 2-16:1) [endoplasmic reticulum membrane] | several | - | OPI3 | -
phosphatidyl-N-methylethanolamine methyltransferase (1-16:0, 2-16:1), ER membrane (No1) | S-adenosyl-L-methionine [endoplasmic reticulum membrane] + phosphatidyl-N-methylethanolamine (1-16:0, 2-16:1) [endoplasmic reticulum membrane] + 1.3623e-06 prot_A0A3F2Y760 [cytoplasm] => H+ [endoplasmic reticulum membrane] + S-adenosyl-L-homocysteine [endoplasmic reticulum membrane] + phosphatidyl-N,N-dimethylethanolamine (1-16:0, 2-16:1) [endoplasmic reticulum membrane] | several | - | OPI3 | -
phosphatidyl-N,N-dimethylethanolamine methyltransferase (1-16:0, 2-16:1), ER membrane (No1) | S-adenosyl-L-methionine [endoplasmic reticulum membrane] + phosphatidyl-N,N-dimethylethanolamine (1-16:0, 2-16:1) [endoplasmic reticulum membrane] + 1.3623e-06 prot_A0A3F2Y760 [cytoplasm] => H+ [endoplasmic reticulum membrane] + S-adenosyl-L-homocysteine [endoplasmic reticulum membrane] + phosphatidylcholine (1-16:0, 2-16:1) [endoplasmic reticulum membrane] | several | - | OPI3 | -
PC phospholipase B (1-16:0, 2-16:1), ER membrane (No1) | H2O [endoplasmic reticulum membrane] + phosphatidylcholine (1-16:0, 2-16:1) [endoplasmic reticulum membrane] + 1.4065e-07 prot_A0A3F2Y451 [cytoplasm] => H+ [endoplasmic reticulum membrane] + palmitoleate [endoplasmic reticulum membrane] + 1-acylglycerophosphocholine (16:0) [endoplasmic reticulum membrane] | several | - | NTE1 | -
LPC phospholipase B (16:0), ER membrane (No1) | H2O [endoplasmic reticulum membrane] + 1-acylglycerophosphocholine (16:0) [endoplasmic reticulum membrane] + 1.4065e-07 prot_A0A3F2Y451 [cytoplasm] => H+ [endoplasmic reticulum membrane] + palmitate [endoplasmic reticulum membrane] + sn-glycero-3-phosphocholine [endoplasmic reticulum membrane] | several | - | NTE1 | -
cholinephosphotransferase (1-16:0, 2-16:1), ER membrane | diglyceride (1-16:0, 2-16:1) + CDP-choline => H+ + CMP + phosphatidylcholine (1-16:0, 2-16:1) | endoplasmic reticulum membrane | 2.7.8.1, 2.7.8.2 | EPT1 or CPT1 | -
1-acyl-sn-glycerol-3-phosphate acyltransferase (1-16:0, 2-18:1), ER membrane (arm) | oleoyl-CoA + 1-acyl-sn-glycerol 3-phosphate (16:0) => pmet_r_2333 | endoplasmic reticulum membrane | - | SLC1 or ALE1 | -
1-acyl-sn-glycerol-3-phosphate acyltransferase (1-16:0, 2-18:1), ER membrane (No1) | pmet_r_2333 [endoplasmic reticulum membrane] + 0.0037037 prot_A0A3F2Y2U2 [cytoplasm] => CoA [endoplasmic reticulum membrane] + phosphatidate (1-16:0, 2-18:1) [endoplasmic reticulum membrane] | several | - | SLC1 | -
PA phosphatase (1-16:0, 2-18:1), ER membrane | H2O + phosphatidate (1-16:0, 2-18:1) => phosphate + diglyceride (1-16:0, 2-18:1) | endoplasmic reticulum membrane | 3.1.3.4 | PAH1 | -
DAG kinase (1-16:0, 2-18:1), ER membrane | diglyceride (1-16:0, 2-18:1) + CTP => H+ + phosphatidate (1-16:0, 2-18:1) + CDP | endoplasmic reticulum membrane | 2.7.1.174 | DGK1 | -
ethanolaminephosphotransferase (1-16:0, 2-18:1), ER membrane | diglyceride (1-16:0, 2-18:1) + CDP-ethanolamine => H+ + CMP + phosphatidylethanolamine (1-16:0, 2-18:1) | endoplasmic reticulum membrane | 2.7.8.1, 2.7.8.2 | EPT1 | -
PE methyltransferase (1-16:0, 2-18:1), ER membrane (No1) | S-adenosyl-L-methionine [endoplasmic reticulum membrane] + phosphatidylethanolamine (1-16:0, 2-18:1) [endoplasmic reticulum membrane] + 1.3623e-06 prot_A0A3F2Y760 [cytoplasm] => H+ [endoplasmic reticulum membrane] + S-adenosyl-L-homocysteine [endoplasmic reticulum membrane] + phosphatidyl-N-methylethanolamine (1-16:0, 2-18:1) [endoplasmic reticulum membrane] | several | - | OPI3 | -
phosphatidyl-N-methylethanolamine methyltransferase (1-16:0, 2-18:1), ER membrane (No1) | S-adenosyl-L-methionine [endoplasmic reticulum membrane] + phosphatidyl-N-methylethanolamine (1-16:0, 2-18:1) [endoplasmic reticulum membrane] + 1.3623e-06 prot_A0A3F2Y760 [cytoplasm] => H+ [endoplasmic reticulum membrane] + S-adenosyl-L-homocysteine [endoplasmic reticulum membrane] + phosphatidyl-N,N-dimethylethanolamine (1-16:0, 2-18:1) [endoplasmic reticulum membrane] | several | - | OPI3 | -
phosphatidyl-N,N-dimethylethanolamine methyltransferase (1-16:0, 2-18:1), ER membrane (No1) | S-adenosyl-L-methionine [endoplasmic reticulum membrane] + phosphatidyl-N,N-dimethylethanolamine (1-16:0, 2-18:1) [endoplasmic reticulum membrane] + 1.3623e-06 prot_A0A3F2Y760 [cytoplasm] => H+ [endoplasmic reticulum membrane] + S-adenosyl-L-homocysteine [endoplasmic reticulum membrane] + phosphatidylcholine (1-16:0, 2-18:1) [endoplasmic reticulum membrane] | several | - | OPI3 | -
PC phospholipase B (1-16:0, 2-18:1), ER membrane (No1) | H2O [endoplasmic reticulum membrane] + phosphatidylcholine (1-16:0, 2-18:1) [endoplasmic reticulum membrane] + 1.4065e-07 prot_A0A3F2Y451 [cytoplasm] => H+ [endoplasmic reticulum membrane] + oleate [endoplasmic reticulum membrane] + 1-acylglycerophosphocholine (16:0) [endoplasmic reticulum membrane] | several | - | NTE1 | -
cholinephosphotransferase (1-16:0, 2-18:1), ER membrane | diglyceride (1-16:0, 2-18:1) + CDP-choline => H+ + CMP + phosphatidylcholine (1-16:0, 2-18:1) | endoplasmic reticulum membrane | 2.7.8.1, 2.7.8.2 | EPT1 or CPT1 | -
1-acyl-sn-glycerol-3-phosphate acyltransferase (1-16:0, 2-18:1), ER membrane (No2) | pmet_r_2333 [endoplasmic reticulum membrane] + 0.0037037 prot_A0A3F2Y3G0 [cytoplasm] => CoA [endoplasmic reticulum membrane] + phosphatidate (1-16:0, 2-18:1) [endoplasmic reticulum membrane] | several | - | ALE1 | -
glycerol-3-phosphate acyltransferase (16:1), ER membrane | palmitoleoyl-CoA(4-) + glycerol 3-phosphate => CoA + 1-acyl-sn-glycerol 3-phosphate (16:1) | endoplasmic reticulum membrane | 2.3.1.15, 2.3.1.42 | SCT1 or GPT2 | -
1-acyl-sn-glycerol-3-phosphate acyltransferase (1-16:1, 2-16:1), ER membrane | palmitoleoyl-CoA(4-) + 1-acyl-sn-glycerol 3-phosphate (16:1) => CoA + phosphatidate (1-16:1, 2-16:1) | endoplasmic reticulum membrane | 2.3.1.23, 2.3.1.51 | ALE1 | -
PA phosphatase (1-16:1, 2-16:1), ER membrane | H2O + phosphatidate (1-16:1, 2-16:1) => phosphate + diglyceride (1-16:1, 2-16:1) | endoplasmic reticulum membrane | 3.1.3.4 | PAH1 | -
DAG kinase (1-16:1, 2-16:1), ER membrane | diglyceride (1-16:1, 2-16:1) + CTP => H+ + phosphatidate (1-16:1, 2-16:1) + CDP | endoplasmic reticulum membrane | 2.7.1.174 | DGK1 | -
ethanolaminephosphotransferase (1-16:1, 2-16:1), ER membrane | diglyceride (1-16:1, 2-16:1) + CDP-ethanolamine => H+ + CMP + phosphatidylethanolamine (1-16:1, 2-16:1) | endoplasmic reticulum membrane | 2.7.8.1, 2.7.8.2 | EPT1 | -
PE methyltransferase (1-16:1, 2-16:1), ER membrane (No1) | S-adenosyl-L-methionine [endoplasmic reticulum membrane] + phosphatidylethanolamine (1-16:1, 2-16:1) [endoplasmic reticulum membrane] + 1.3623e-06 prot_A0A3F2Y760 [cytoplasm] => H+ [endoplasmic reticulum membrane] + S-adenosyl-L-homocysteine [endoplasmic reticulum membrane] + phosphatidyl-N-methylethanolamine (1-16:1, 2-16:1) [endoplasmic reticulum membrane] | several | - | OPI3 | -
phosphatidyl-N-methylethanolamine methyltransferase (1-16:1, 2-16:1), ER membrane (No1) | S-adenosyl-L-methionine [endoplasmic reticulum membrane] + phosphatidyl-N-methylethanolamine (1-16:1, 2-16:1) [endoplasmic reticulum membrane] + 1.3623e-06 prot_A0A3F2Y760 [cytoplasm] => H+ [endoplasmic reticulum membrane] + S-adenosyl-L-homocysteine [endoplasmic reticulum membrane] + phosphatidyl-N,N-dimethylethanolamine (1-16:1, 2-16:1) [endoplasmic reticulum membrane] | several | - | OPI3 | -
phosphatidyl-N,N-dimethylethanolamine methyltransferase (1-16:1, 2-16:1), ER membrane (No1) | S-adenosyl-L-methionine [endoplasmic reticulum membrane] + phosphatidyl-N,N-dimethylethanolamine (1-16:1, 2-16:1) [endoplasmic reticulum membrane] + 1.3623e-06 prot_A0A3F2Y760 [cytoplasm] => H+ [endoplasmic reticulum membrane] + S-adenosyl-L-homocysteine [endoplasmic reticulum membrane] + phosphatidylcholine (1-16:1, 2-16:1) [endoplasmic reticulum membrane] | several | - | OPI3 | -
PC phospholipase B (1-16:1, 2-16:1), ER membrane (No1) | H2O [endoplasmic reticulum membrane] + phosphatidylcholine (1-16:1, 2-16:1) [endoplasmic reticulum membrane] + 1.4065e-07 prot_A0A3F2Y451 [cytoplasm] => H+ [endoplasmic reticulum membrane] + palmitoleate [endoplasmic reticulum membrane] + 1-acylglycerophosphocholine (16:1) [endoplasmic reticulum membrane] | several | - | NTE1 | -
LPC phospholipase B (16:1), ER membrane (No1) | H2O [endoplasmic reticulum membrane] + 1-acylglycerophosphocholine (16:1) [endoplasmic reticulum membrane] + 1.4065e-07 prot_A0A3F2Y451 [cytoplasm] => H+ [endoplasmic reticulum membrane] + palmitoleate [endoplasmic reticulum membrane] + sn-glycero-3-phosphocholine [endoplasmic reticulum membrane] | several | - | NTE1 | -
cholinephosphotransferase (1-16:1, 2-16:1), ER membrane | diglyceride (1-16:1, 2-16:1) + CDP-choline => H+ + CMP + phosphatidylcholine (1-16:1, 2-16:1) | endoplasmic reticulum membrane | 2.7.8.1, 2.7.8.2 | EPT1 or CPT1 | -
1-acyl-sn-glycerol-3-phosphate acyltransferase (1-16:1, 2-18:1), ER membrane (arm) | oleoyl-CoA + 1-acyl-sn-glycerol 3-phosphate (16:1) => pmet_r_2335 | endoplasmic reticulum membrane | - | SLC1 or ALE1 | -
1-acyl-sn-glycerol-3-phosphate acyltransferase (1-16:1, 2-18:1), ER membrane (No1) | 0.0037037 prot_A0A3F2Y2U2 [cytoplasm] + pmet_r_2335 [endoplasmic reticulum membrane] => CoA [endoplasmic reticulum membrane] + phosphatidate (1-16:1, 2-18:1) [endoplasmic reticulum membrane] | several | - | SLC1 | -
PA phosphatase (1-16:1, 2-18:1), ER membrane | H2O + phosphatidate (1-16:1, 2-18:1) => phosphate + diglyceride (1-16:1, 2-18:1) | endoplasmic reticulum membrane | 3.1.3.4 | PAH1 | -
DAG kinase (1-16:1, 2-18:1), ER membrane | diglyceride (1-16:1, 2-18:1) + CTP => H+ + phosphatidate (1-16:1, 2-18:1) + CDP | endoplasmic reticulum membrane | 2.7.1.174 | DGK1 | -
ethanolaminephosphotransferase (1-16:1, 2-18:1), ER membrane | diglyceride (1-16:1, 2-18:1) + CDP-ethanolamine => H+ + CMP + phosphatidylethanolamine (1-16:1, 2-18:1) | endoplasmic reticulum membrane | 2.7.8.1, 2.7.8.2 | EPT1 | -
PE methyltransferase (1-16:1, 2-18:1), ER membrane (No1) | S-adenosyl-L-methionine [endoplasmic reticulum membrane] + phosphatidylethanolamine (1-16:1, 2-18:1) [endoplasmic reticulum membrane] + 1.3623e-06 prot_A0A3F2Y760 [cytoplasm] => H+ [endoplasmic reticulum membrane] + S-adenosyl-L-homocysteine [endoplasmic reticulum membrane] + phosphatidyl-N-methylethanolamine (1-16:1, 2-18:1) [endoplasmic reticulum membrane] | several | - | OPI3 | -
phosphatidyl-N-methylethanolamine methyltransferase (1-16:1, 2-18:1), ER membrane (No1) | S-adenosyl-L-methionine [endoplasmic reticulum membrane] + phosphatidyl-N-methylethanolamine (1-16:1, 2-18:1) [endoplasmic reticulum membrane] + 1.3623e-06 prot_A0A3F2Y760 [cytoplasm] => H+ [endoplasmic reticulum membrane] + S-adenosyl-L-homocysteine [endoplasmic reticulum membrane] + phosphatidyl-N,N-dimethylethanolamine (1-16:1, 2-18:1) [endoplasmic reticulum membrane] | several | - | OPI3 | -
phosphatidyl-N,N-dimethylethanolamine methyltransferase (1-16:1, 2-18:1), ER membrane (No1) | S-adenosyl-L-methionine [endoplasmic reticulum membrane] + phosphatidyl-N,N-dimethylethanolamine (1-16:1, 2-18:1) [endoplasmic reticulum membrane] + 1.3623e-06 prot_A0A3F2Y760 [cytoplasm] => H+ [endoplasmic reticulum membrane] + S-adenosyl-L-homocysteine [endoplasmic reticulum membrane] + phosphatidylcholine (1-16:1, 2-18:1) [endoplasmic reticulum membrane] | several | - | OPI3 | -
PC phospholipase B (1-16:1, 2-18:1), ER membrane (No1) | H2O [endoplasmic reticulum membrane] + phosphatidylcholine (1-16:1, 2-18:1) [endoplasmic reticulum membrane] + 1.4065e-07 prot_A0A3F2Y451 [cytoplasm] => H+ [endoplasmic reticulum membrane] + oleate [endoplasmic reticulum membrane] + 1-acylglycerophosphocholine (16:1) [endoplasmic reticulum membrane] | several | - | NTE1 | -
cholinephosphotransferase (1-16:1, 2-18:1), ER membrane | diglyceride (1-16:1, 2-18:1) + CDP-choline => H+ + CMP + phosphatidylcholine (1-16:1, 2-18:1) | endoplasmic reticulum membrane | 2.7.8.1, 2.7.8.2 | EPT1 or CPT1 | -
1-acyl-sn-glycerol-3-phosphate acyltransferase (1-16:1, 2-18:1), ER membrane (No2) | 0.0037037 prot_A0A3F2Y3G0 [cytoplasm] + pmet_r_2335 [endoplasmic reticulum membrane] => CoA [endoplasmic reticulum membrane] + phosphatidate (1-16:1, 2-18:1) [endoplasmic reticulum membrane] | several | - | ALE1 | -
glycerol-3-phosphate acyltransferase (18:0), ER membrane | stearoyl-CoA + glycerol 3-phosphate => CoA + 1-acyl-sn-glycerol 3-phosphate (18:0) | endoplasmic reticulum membrane | 2.3.1.15, 2.3.1.42 | GPT2 | -
1-acyl-sn-glycerol-3-phosphate acyltransferase (1-18:0, 2-16:1), ER membrane | palmitoleoyl-CoA(4-) + 1-acyl-sn-glycerol 3-phosphate (18:0) => CoA + phosphatidate (1-18:0, 2-16:1) | endoplasmic reticulum membrane | 2.3.1.23, 2.3.1.51 | ALE1 | -
PA phosphatase (1-18:0, 2-16:1), ER membrane | H2O + phosphatidate (1-18:0, 2-16:1) => phosphate + diglyceride (1-18:0, 2-16:1) | endoplasmic reticulum membrane | 3.1.3.4 | PAH1 | -
DAG kinase (1-18:0, 2-16:1), ER membrane | diglyceride (1-18:0, 2-16:1) + CTP => H+ + phosphatidate (1-18:0, 2-16:1) + CDP | endoplasmic reticulum membrane | 2.7.1.174 | DGK1 | -
ethanolaminephosphotransferase (1-18:0, 2-16:1), ER membrane | diglyceride (1-18:0, 2-16:1) + CDP-ethanolamine => H+ + CMP + phosphatidylethanolamine (1-18:0, 2-16:1) | endoplasmic reticulum membrane | 2.7.8.1, 2.7.8.2 | EPT1 | -
PE methyltransferase (1-18:0, 2-16:1), ER membrane (No1) | S-adenosyl-L-methionine [endoplasmic reticulum membrane] + phosphatidylethanolamine (1-18:0, 2-16:1) [endoplasmic reticulum membrane] + 1.3623e-06 prot_A0A3F2Y760 [cytoplasm] => H+ [endoplasmic reticulum membrane] + S-adenosyl-L-homocysteine [endoplasmic reticulum membrane] + phosphatidyl-N-methylethanolamine (1-18:0, 2-16:1) [endoplasmic reticulum membrane] | several | - | OPI3 | -
phosphatidyl-N-methylethanolamine methyltransferase (1-18:0, 2-16:1), ER membrane (No1) | S-adenosyl-L-methionine [endoplasmic reticulum membrane] + phosphatidyl-N-methylethanolamine (1-18:0, 2-16:1) [endoplasmic reticulum membrane] + 1.3623e-06 prot_A0A3F2Y760 [cytoplasm] => H+ [endoplasmic reticulum membrane] + S-adenosyl-L-homocysteine [endoplasmic reticulum membrane] + phosphatidyl-N,N-dimethylethanolamine (1-18:0, 2-16:1) [endoplasmic reticulum membrane] | several | - | OPI3 | -
phosphatidyl-N,N-dimethylethanolamine methyltransferase (1-18:0, 2-16:1), ER membrane (No1) | S-adenosyl-L-methionine [endoplasmic reticulum membrane] + phosphatidyl-N,N-dimethylethanolamine (1-18:0, 2-16:1) [endoplasmic reticulum membrane] + 1.3623e-06 prot_A0A3F2Y760 [cytoplasm] => H+ [endoplasmic reticulum membrane] + S-adenosyl-L-homocysteine [endoplasmic reticulum membrane] + phosphatidylcholine (1-18:0, 2-16:1) [endoplasmic reticulum membrane] | several | - | OPI3 | -
PC phospholipase B (1-18:0, 2-16:1), ER membrane (No1) | H2O [endoplasmic reticulum membrane] + phosphatidylcholine (1-18:0, 2-16:1) [endoplasmic reticulum membrane] + 1.4065e-07 prot_A0A3F2Y451 [cytoplasm] => H+ [endoplasmic reticulum membrane] + palmitoleate [endoplasmic reticulum membrane] + 1-acylglycerophosphocholine (18:0) [endoplasmic reticulum membrane] | several | - | NTE1 | -
LPC phospholipase B (18:0), ER membrane (No1) | H2O [endoplasmic reticulum membrane] + 1-acylglycerophosphocholine (18:0) [endoplasmic reticulum membrane] + 1.4065e-07 prot_A0A3F2Y451 [cytoplasm] => H+ [endoplasmic reticulum membrane] + stearate [endoplasmic reticulum membrane] + sn-glycero-3-phosphocholine [endoplasmic reticulum membrane] | several | - | NTE1 | -
cholinephosphotransferase (1-18:0, 2-16:1), ER membrane | diglyceride (1-18:0, 2-16:1) + CDP-choline => H+ + CMP + phosphatidylcholine (1-18:0, 2-16:1) | endoplasmic reticulum membrane | 2.7.8.1, 2.7.8.2 | EPT1 or CPT1 | -
1-acyl-sn-glycerol-3-phosphate acyltransferase (1-18:0, 2-18:1), ER membrane (arm) | oleoyl-CoA + 1-acyl-sn-glycerol 3-phosphate (18:0) => pmet_r_2337 | endoplasmic reticulum membrane | - | SLC1 or ALE1 | -
1-acyl-sn-glycerol-3-phosphate acyltransferase (1-18:0, 2-18:1), ER membrane (No1) | 0.0037037 prot_A0A3F2Y2U2 [cytoplasm] + pmet_r_2337 [endoplasmic reticulum membrane] => CoA [endoplasmic reticulum membrane] + phosphatidate (1-18:0, 2-18:1) [endoplasmic reticulum membrane] | several | - | SLC1 | -
PA phosphatase (1-18:0, 2-18:1), ER membrane | H2O + phosphatidate (1-18:0, 2-18:1) => phosphate + diglyceride (1-18:0, 2-18:1) | endoplasmic reticulum membrane | 3.1.3.4 | PAH1 | -
DAG kinase (1-18:0, 2-18:1), ER membrane | diglyceride (1-18:0, 2-18:1) + CTP => H+ + phosphatidate (1-18:0, 2-18:1) + CDP | endoplasmic reticulum membrane | 2.7.1.174 | DGK1 | -
ethanolaminephosphotransferase (1-18:0, 2-18:1), ER membrane | diglyceride (1-18:0, 2-18:1) + CDP-ethanolamine => H+ + CMP + phosphatidylethanolamine (1-18:0, 2-18:1) | endoplasmic reticulum membrane | 2.7.8.1, 2.7.8.2 | EPT1 | -
PE methyltransferase (1-18:0, 2-18:1), ER membrane (No1) | S-adenosyl-L-methionine [endoplasmic reticulum membrane] + phosphatidylethanolamine (1-18:0, 2-18:1) [endoplasmic reticulum membrane] + 1.3623e-06 prot_A0A3F2Y760 [cytoplasm] => H+ [endoplasmic reticulum membrane] + S-adenosyl-L-homocysteine [endoplasmic reticulum membrane] + phosphatidyl-N-methylethanolamine (1-18:0, 2-18:1) [endoplasmic reticulum membrane] | several | - | OPI3 | -
phosphatidyl-N-methylethanolamine methyltransferase (1-18:0, 2-18:1), ER membrane (No1) | S-adenosyl-L-methionine [endoplasmic reticulum membrane] + phosphatidyl-N-methylethanolamine (1-18:0, 2-18:1) [endoplasmic reticulum membrane] + 1.3623e-06 prot_A0A3F2Y760 [cytoplasm] => H+ [endoplasmic reticulum membrane] + S-adenosyl-L-homocysteine [endoplasmic reticulum membrane] + phosphatidyl-N,N-dimethylethanolamine (1-18:0, 2-18:1) [endoplasmic reticulum membrane] | several | - | OPI3 | -
phosphatidyl-N,N-dimethylethanolamine methyltransferase (1-18:0, 2-18:1), ER membrane (No1) | S-adenosyl-L-methionine [endoplasmic reticulum membrane] + phosphatidyl-N,N-dimethylethanolamine (1-18:0, 2-18:1) [endoplasmic reticulum membrane] + 1.3623e-06 prot_A0A3F2Y760 [cytoplasm] => H+ [endoplasmic reticulum membrane] + S-adenosyl-L-homocysteine [endoplasmic reticulum membrane] + phosphatidylcholine (1-18:0, 2-18:1) [endoplasmic reticulum membrane] | several | - | OPI3 | -
PC phospholipase B (1-18:0, 2-18:1), ER membrane (No1) | H2O [endoplasmic reticulum membrane] + phosphatidylcholine (1-18:0, 2-18:1) [endoplasmic reticulum membrane] + 1.4065e-07 prot_A0A3F2Y451 [cytoplasm] => H+ [endoplasmic reticulum membrane] + oleate [endoplasmic reticulum membrane] + 1-acylglycerophosphocholine (18:0) [endoplasmic reticulum membrane] | several | - | NTE1 | -
cholinephosphotransferase (1-18:0, 2-18:1), ER membrane | diglyceride (1-18:0, 2-18:1) + CDP-choline => H+ + CMP + phosphatidylcholine (1-18:0, 2-18:1) | endoplasmic reticulum membrane | 2.7.8.1, 2.7.8.2 | EPT1 or CPT1 | -
1-acyl-sn-glycerol-3-phosphate acyltransferase (1-18:0, 2-18:1), ER membrane (No2) | 0.0037037 prot_A0A3F2Y3G0 [cytoplasm] + pmet_r_2337 [endoplasmic reticulum membrane] => CoA [endoplasmic reticulum membrane] + phosphatidate (1-18:0, 2-18:1) [endoplasmic reticulum membrane] | several | - | ALE1 | -
glycerol-3-phosphate acyltransferase (18:1), ER membrane | oleoyl-CoA + glycerol 3-phosphate => CoA + 1-acyl-sn-glycerol 3-phosphate (18:1) | endoplasmic reticulum membrane | 2.3.1.15, 2.3.1.42 | GPT2 | -
1-acyl-sn-glycerol-3-phosphate acyltransferase (1-18:1, 2-16:1), ER membrane | palmitoleoyl-CoA(4-) + 1-acyl-sn-glycerol 3-phosphate (18:1) => CoA + phosphatidate (1-18:1, 2-16:1) | endoplasmic reticulum membrane | 2.3.1.23, 2.3.1.51 | ALE1 | -
PA phosphatase (1-18:1, 2-16:1), ER membrane | H2O + phosphatidate (1-18:1, 2-16:1) => phosphate + diglyceride (1-18:1, 2-16:1) | endoplasmic reticulum membrane | 3.1.3.4 | PAH1 | -
DAG kinase (1-18:1, 2-16:1), ER membrane | diglyceride (1-18:1, 2-16:1) + CTP => H+ + phosphatidate (1-18:1, 2-16:1) + CDP | endoplasmic reticulum membrane | 2.7.1.174 | DGK1 | -
ethanolaminephosphotransferase (1-18:1, 2-16:1), ER membrane | diglyceride (1-18:1, 2-16:1) + CDP-ethanolamine => H+ + CMP + phosphatidylethanolamine (1-18:1, 2-16:1) | endoplasmic reticulum membrane | 2.7.8.1, 2.7.8.2 | EPT1 | -
PE methyltransferase (1-18:1, 2-16:1), ER membrane (No1) | S-adenosyl-L-methionine [endoplasmic reticulum membrane] + phosphatidylethanolamine (1-18:1, 2-16:1) [endoplasmic reticulum membrane] + 1.3623e-06 prot_A0A3F2Y760 [cytoplasm] => H+ [endoplasmic reticulum membrane] + S-adenosyl-L-homocysteine [endoplasmic reticulum membrane] + phosphatidyl-N-methylethanolamine (1-18:1, 2-16:1) [endoplasmic reticulum membrane] | several | - | OPI3 | -
phosphatidyl-N-methylethanolamine methyltransferase (1-18:1, 2-16:1), ER membrane (No1) | S-adenosyl-L-methionine [endoplasmic reticulum membrane] + phosphatidyl-N-methylethanolamine (1-18:1, 2-16:1) [endoplasmic reticulum membrane] + 1.3623e-06 prot_A0A3F2Y760 [cytoplasm] => H+ [endoplasmic reticulum membrane] + S-adenosyl-L-homocysteine [endoplasmic reticulum membrane] + phosphatidyl-N,N-dimethylethanolamine (1-18:1, 2-16:1) [endoplasmic reticulum membrane] | several | - | OPI3 | -
phosphatidyl-N,N-dimethylethanolamine methyltransferase (1-18:1, 2-16:1), ER membrane (No1) | S-adenosyl-L-methionine [endoplasmic reticulum membrane] + phosphatidyl-N,N-dimethylethanolamine (1-18:1, 2-16:1) [endoplasmic reticulum membrane] + 1.3623e-06 prot_A0A3F2Y760 [cytoplasm] => H+ [endoplasmic reticulum membrane] + S-adenosyl-L-homocysteine [endoplasmic reticulum membrane] + phosphatidylcholine (1-18:1, 2-16:1) [endoplasmic reticulum membrane] | several | - | OPI3 | -
PC phospholipase B (1-18:1, 2-16:1), ER membrane (No1) | H2O [endoplasmic reticulum membrane] + phosphatidylcholine (1-18:1, 2-16:1) [endoplasmic reticulum membrane] + 1.4065e-07 prot_A0A3F2Y451 [cytoplasm] => H+ [endoplasmic reticulum membrane] + palmitoleate [endoplasmic reticulum membrane] + 1-acylglycerophosphocholine (18:1) [endoplasmic reticulum membrane] | several | - | NTE1 | -
LPC phospholipase B (18:1), ER membrane (No1) | H2O [endoplasmic reticulum membrane] + 1-acylglycerophosphocholine (18:1) [endoplasmic reticulum membrane] + 1.4065e-07 prot_A0A3F2Y451 [cytoplasm] => H+ [endoplasmic reticulum membrane] + oleate [endoplasmic reticulum membrane] + sn-glycero-3-phosphocholine [endoplasmic reticulum membrane] | several | - | NTE1 | -
cholinephosphotransferase (1-18:1, 2-16:1), ER membrane | diglyceride (1-18:1, 2-16:1) + CDP-choline => H+ + CMP + phosphatidylcholine (1-18:1, 2-16:1) | endoplasmic reticulum membrane | 2.7.8.1, 2.7.8.2 | EPT1 or CPT1 | -
1-acyl-sn-glycerol-3-phosphate acyltransferase (1-18:1, 2-18:1), ER membrane (arm) | oleoyl-CoA + 1-acyl-sn-glycerol 3-phosphate (18:1) => pmet_r_2339 | endoplasmic reticulum membrane | - | SLC1 or ALE1 | -
1-acyl-sn-glycerol-3-phosphate acyltransferase (1-18:1, 2-18:1), ER membrane (No1) | 0.0037037 prot_A0A3F2Y2U2 [cytoplasm] + pmet_r_2339 [endoplasmic reticulum membrane] => CoA [endoplasmic reticulum membrane] + phosphatidate (1-18:1, 2-18:1) [endoplasmic reticulum membrane] | several | - | SLC1 | -
PA phosphatase (1-18:1, 2-18:1), ER membrane | H2O + phosphatidate (1-18:1, 2-18:1) => phosphate + diglyceride (1-18:1, 2-18:1) | endoplasmic reticulum membrane | 3.1.3.4 | PAH1 | -
DAG kinase (1-18:1, 2-18:1), ER membrane | diglyceride (1-18:1, 2-18:1) + CTP => H+ + phosphatidate (1-18:1, 2-18:1) + CDP | endoplasmic reticulum membrane | 2.7.1.174 | DGK1 | -
ethanolaminephosphotransferase (1-18:1, 2-18:1), ER membrane | diglyceride (1-18:1, 2-18:1) + CDP-ethanolamine => H+ + CMP + phosphatidylethanolamine (1-18:1, 2-18:1) | endoplasmic reticulum membrane | 2.7.8.1, 2.7.8.2 | EPT1 | -
PE methyltransferase (1-18:1, 2-18:1), ER membrane (No1) | S-adenosyl-L-methionine [endoplasmic reticulum membrane] + phosphatidylethanolamine (1-18:1, 2-18:1) [endoplasmic reticulum membrane] + 1.3623e-06 prot_A0A3F2Y760 [cytoplasm] => H+ [endoplasmic reticulum membrane] + S-adenosyl-L-homocysteine [endoplasmic reticulum membrane] + phosphatidyl-N-methylethanolamine (1-18:1, 2-18:1) [endoplasmic reticulum membrane] | several | - | OPI3 | -
phosphatidyl-N-methylethanolamine methyltransferase (1-18:1, 2-18:1), ER membrane (No1) | S-adenosyl-L-methionine [endoplasmic reticulum membrane] + phosphatidyl-N-methylethanolamine (1-18:1, 2-18:1) [endoplasmic reticulum membrane] + 1.3623e-06 prot_A0A3F2Y760 [cytoplasm] => H+ [endoplasmic reticulum membrane] + S-adenosyl-L-homocysteine [endoplasmic reticulum membrane] + phosphatidyl-N,N-dimethylethanolamine (1-18:1, 2-18:1) [endoplasmic reticulum membrane] | several | - | OPI3 | -
phosphatidyl-N,N-dimethylethanolamine methyltransferase (1-18:1, 2-18:1), ER membrane (No1) | S-adenosyl-L-methionine [endoplasmic reticulum membrane] + phosphatidyl-N,N-dimethylethanolamine (1-18:1, 2-18:1) [endoplasmic reticulum membrane] + 1.3623e-06 prot_A0A3F2Y760 [cytoplasm] => H+ [endoplasmic reticulum membrane] + S-adenosyl-L-homocysteine [endoplasmic reticulum membrane] + phosphatidylcholine (1-18:1, 2-18:1) [endoplasmic reticulum membrane] | several | - | OPI3 | -
PC phospholipase B (1-18:1, 2-18:1), ER membrane (No1) | H2O [endoplasmic reticulum membrane] + phosphatidylcholine (1-18:1, 2-18:1) [endoplasmic reticulum membrane] + 1.4065e-07 prot_A0A3F2Y451 [cytoplasm] => H+ [endoplasmic reticulum membrane] + oleate [endoplasmic reticulum membrane] + 1-acylglycerophosphocholine (18:1) [endoplasmic reticulum membrane] | several | - | NTE1 | -
cholinephosphotransferase (1-18:1, 2-18:1), ER membrane | diglyceride (1-18:1, 2-18:1) + CDP-choline => H+ + CMP + phosphatidylcholine (1-18:1, 2-18:1) | endoplasmic reticulum membrane | 2.7.8.1, 2.7.8.2 | EPT1 or CPT1 | -
1-acyl-sn-glycerol-3-phosphate acyltransferase (1-18:1, 2-18:1), ER membrane (No2) | 0.0037037 prot_A0A3F2Y3G0 [cytoplasm] + pmet_r_2339 [endoplasmic reticulum membrane] => CoA [endoplasmic reticulum membrane] + phosphatidate (1-18:1, 2-18:1) [endoplasmic reticulum membrane] | several | - | ALE1 | -
dihydroxyacetone phosphate acyltransferase (16:0), ER membrane | palmitoyl-CoA + dihydroxyacetone phosphate => CoA + acylglycerone phosphate (16:0) | endoplasmic reticulum membrane | 2.3.1.15, 2.3.1.42 | SCT1 or GPT2 | -
acyl dhap reductase (16:0), ER membrane | H+ + NADPH + acylglycerone phosphate (16:0) => NADP(+) + 1-acyl-sn-glycerol 3-phosphate (16:0) | endoplasmic reticulum membrane | 1.1.1.101 | AYR1 | -
dihydroxyacetone phosphate acyltransferase (16:1), ER membrane | palmitoleoyl-CoA(4-) + dihydroxyacetone phosphate => CoA + acylglycerone phosphate (16:1) | endoplasmic reticulum membrane | 2.3.1.15, 2.3.1.42 | SCT1 or GPT2 | -
acyl dhap reductase (16:1), ER membrane | H+ + NADPH + acylglycerone phosphate (16:1) => NADP(+) + 1-acyl-sn-glycerol 3-phosphate (16:1) | endoplasmic reticulum membrane | 1.1.1.101 | AYR1 | -
dihydroxyacetone phosphate acyltransferase (18:0), ER membrane | stearoyl-CoA + dihydroxyacetone phosphate => CoA + acylglycerone phosphate (18:0) | endoplasmic reticulum membrane | 2.3.1.15, 2.3.1.42 | GPT2 | -
acyl dhap reductase (18:0), ER membrane | H+ + NADPH + acylglycerone phosphate (18:0) => NADP(+) + 1-acyl-sn-glycerol 3-phosphate (18:0) | endoplasmic reticulum membrane | 1.1.1.101 | AYR1 | -
dihydroxyacetone phosphate acyltransferase (18:1), ER membrane | oleoyl-CoA + dihydroxyacetone phosphate => CoA + acylglycerone phosphate (18:1) | endoplasmic reticulum membrane | 2.3.1.15, 2.3.1.42 | GPT2 | -
acyl dhap reductase (18:1), ER membrane | H+ + NADPH + acylglycerone phosphate (18:1) => NADP(+) + 1-acyl-sn-glycerol 3-phosphate (18:1) | endoplasmic reticulum membrane | 1.1.1.101 | AYR1 | -
glycerol-3-phosphate acyltransferase (16:0), lipid particle | glycerol 3-phosphate + palmitoyl-CoA => CoA + 1-acyl-sn-glycerol 3-phosphate (16:0) | lipid particle | 2.3.1.15, 2.3.1.42 | GPT2 | -
1-acyl-sn-glycerol-3-phosphate acyltransferase (1-16:0, 2-18:1), lipid particle (No1) | oleoyl-CoA [lipid particle] + 1-acyl-sn-glycerol 3-phosphate (16:0) [lipid particle] + 0.0037037 prot_A0A3F2Y2U2 [cytoplasm] => CoA [lipid particle] + phosphatidate (1-16:0, 2-18:1) [lipid particle] | several | - | SLC1 | -
glycerol-3-phosphate acyltransferase (16:1), lipid particle | glycerol 3-phosphate + palmitoleoyl-CoA(4-) => CoA + 1-acyl-sn-glycerol 3-phosphate (16:1) | lipid particle | 2.3.1.15, 2.3.1.42 | GPT2 | -
1-acyl-sn-glycerol-3-phosphate acyltransferase (1-16:1, 2-18:1), lipid particle (No1) | oleoyl-CoA [lipid particle] + 1-acyl-sn-glycerol 3-phosphate (16:1) [lipid particle] + 0.0037037 prot_A0A3F2Y2U2 [cytoplasm] => CoA [lipid particle] + phosphatidate (1-16:1, 2-18:1) [lipid particle] | several | - | SLC1 | -
glycerol-3-phosphate acyltransferase (18:0), lipid particle | glycerol 3-phosphate + stearoyl-CoA => CoA + 1-acyl-sn-glycerol 3-phosphate (18:0) | lipid particle | 2.3.1.15, 2.3.1.42 | GPT2 | -
1-acyl-sn-glycerol-3-phosphate acyltransferase (1-18:0, 2-18:1), lipid particle (No1) | oleoyl-CoA [lipid particle] + 1-acyl-sn-glycerol 3-phosphate (18:0) [lipid particle] + 0.0037037 prot_A0A3F2Y2U2 [cytoplasm] => CoA [lipid particle] + phosphatidate (1-18:0, 2-18:1) [lipid particle] | several | - | SLC1 | -
glycerol-3-phosphate acyltransferase (18:1), lipid particle | glycerol 3-phosphate + oleoyl-CoA => CoA + 1-acyl-sn-glycerol 3-phosphate (18:1) | lipid particle | 2.3.1.15, 2.3.1.42 | GPT2 | -
1-acyl-sn-glycerol-3-phosphate acyltransferase (1-18:1, 2-18:1), lipid particle (No1) | oleoyl-CoA [lipid particle] + 1-acyl-sn-glycerol 3-phosphate (18:1) [lipid particle] + 0.0037037 prot_A0A3F2Y2U2 [cytoplasm] => CoA [lipid particle] + phosphatidate (1-18:1, 2-18:1) [lipid particle] | several | - | SLC1 | -
dihydroxyacetone phosphate acyltransferase (16:0), lipid particle | dihydroxyacetone phosphate + palmitoyl-CoA => CoA + acylglycerone phosphate (16:0) | lipid particle | 2.3.1.15, 2.3.1.42 | GPT2 | -
acyl dhap reductase (16:0), lipid particle | H+ + acylglycerone phosphate (16:0) + NADPH => 1-acyl-sn-glycerol 3-phosphate (16:0) + NADP(+) | lipid particle | 1.1.1.101 | AYR1 | -
dihydroxyacetone phosphate acyltransferase (16:1), lipid particle | dihydroxyacetone phosphate + palmitoleoyl-CoA(4-) => CoA + acylglycerone phosphate (16:1) | lipid particle | 2.3.1.15, 2.3.1.42 | GPT2 | -
acyl dhap reductase (16:1), lipid particle | H+ + acylglycerone phosphate (16:1) + NADPH => 1-acyl-sn-glycerol 3-phosphate (16:1) + NADP(+) | lipid particle | 1.1.1.101 | AYR1 | -
dihydroxyacetone phosphate acyltransferase (18:0), lipid particle | dihydroxyacetone phosphate + stearoyl-CoA => CoA + acylglycerone phosphate (18:0) | lipid particle | 2.3.1.15, 2.3.1.42 | GPT2 | -
acyl dhap reductase (18:0), lipid particle | H+ + acylglycerone phosphate (18:0) + NADPH => 1-acyl-sn-glycerol 3-phosphate (18:0) + NADP(+) | lipid particle | 1.1.1.101 | AYR1 | -
dihydroxyacetone phosphate acyltransferase (18:1), lipid particle | dihydroxyacetone phosphate + oleoyl-CoA => CoA + acylglycerone phosphate (18:1) | lipid particle | 2.3.1.15, 2.3.1.42 | GPT2 | -
acyl dhap reductase (18:1), lipid particle | H+ + acylglycerone phosphate (18:1) + NADPH => 1-acyl-sn-glycerol 3-phosphate (18:1) + NADP(+) | lipid particle | 1.1.1.101 | AYR1 | -
PC phospholipase B (1-16:0, 2-16:1), cell envelope | phosphatidylcholine (1-16:0, 2-16:1) + H2O => H+ + 1-acylglycerophosphocholine (16:0) + palmitoleate | cell envelope | 3.1.1.5 | PLB1 | -
LPC phospholipase B (16:0), cell envelope | H2O + 1-acylglycerophosphocholine (16:0) => H+ + sn-glycero-3-phosphocholine + palmitate | cell envelope | 3.1.1.5 | PLB1 | -
PC phospholipase B (1-16:1, 2-16:1), cell envelope | H2O + phosphatidylcholine (1-16:1, 2-16:1) => H+ + palmitoleate + 1-acylglycerophosphocholine (16:1) | cell envelope | 3.1.1.5 | PLB1 | -
LPC phospholipase B (16:1), cell envelope | H2O + 1-acylglycerophosphocholine (16:1) => H+ + sn-glycero-3-phosphocholine + palmitoleate | cell envelope | 3.1.1.5 | PLB1 | -
PC phospholipase B (1-18:0, 2-16:1), cell envelope | H2O + phosphatidylcholine (1-18:0, 2-16:1) => H+ + palmitoleate + 1-acylglycerophosphocholine (18:0) | cell envelope | 3.1.1.5 | PLB1 | -
LPC phospholipase B (18:0), cell envelope | H2O + 1-acylglycerophosphocholine (18:0) => H+ + sn-glycero-3-phosphocholine + stearate | cell envelope | 3.1.1.5 | PLB1 | -
PC phospholipase B (1-18:1, 2-16:1), cell envelope | H2O + phosphatidylcholine (1-18:1, 2-16:1) => H+ + palmitoleate + 1-acylglycerophosphocholine (18:1) | cell envelope | 3.1.1.5 | PLB1 | -
LPC phospholipase B (18:1), cell envelope | H2O + 1-acylglycerophosphocholine (18:1) => H+ + sn-glycero-3-phosphocholine + oleate | cell envelope | 3.1.1.5 | PLB1 | -
PC phospholipase B (1-16:0, 2-18:1), cell envelope | H2O + phosphatidylcholine (1-16:0, 2-18:1) => H+ + 1-acylglycerophosphocholine (16:0) + oleate | cell envelope | 3.1.1.5 | PLB1 | -
PC phospholipase B (1-16:1, 2-18:1), cell envelope | H2O + phosphatidylcholine (1-16:1, 2-18:1) => H+ + 1-acylglycerophosphocholine (16:1) + oleate | cell envelope | 3.1.1.5 | PLB1 | -
PC phospholipase B (1-18:0, 2-18:1), cell envelope | H2O + phosphatidylcholine (1-18:0, 2-18:1) => H+ + 1-acylglycerophosphocholine (18:0) + oleate | cell envelope | 3.1.1.5 | PLB1 | -
PC phospholipase B (1-18:1, 2-18:1), cell envelope | H2O + phosphatidylcholine (1-18:1, 2-18:1) => H+ + 1-acylglycerophosphocholine (18:1) + oleate | cell envelope | 3.1.1.5 | PLB1 | -

Subsystem: Glycerophospholipid metabolism